Pathway: Sphingolipid metabolism - Alicyclobacillus fastidiosus
KEGG pathway afas00600
Organism: Alicyclobacillus fastidiosus (Prokaryotes > Bacteria > Bacilli > Alicyclobacillus)
Genes are placed on KEGG's reference pathway by orthology. The organism may not use every step.
Class: Metabolism > Lipid metabolism

[Reactions]
- Digalactosylceramide => Galactosylceramide. Digalactosylceramide + H2O <=> Galactosylceramide + D-Galactose (R04019, EC 3.2.1.22). Catalysed by alpha-galactosidase: NZD89_00750.
- Lactosylceramide => Glucosylceramide. Lactosylceramide + H2O <=> Glucosylceramide + D-Galactose (R03355, EC 3.2.1.23). Catalysed by beta-galactosidase: NZD89_16810.
- alpha-D-Galactosyl-(1->4)-beta-D-galactosyl-(1->4)-beta-D-glucosyl-(1<->1)-ceramide => Lactosylceramide. alpha-D-Galactosyl-(1->4)-beta-D-galactosyl-(1->4)-beta-D-glucosyl-(1<->1)-ceramide + H2O <=> D-Galactose + Lactosylceramide (R03618, EC 3.2.1.22). Catalysed by alpha-galactosidase: NZD89_00750.
